Tyrosine metabolism in Massilia timonae NEU
Subsystem of EMBL GEMs Massilia timonae NEU, a genome-scale metabolic model of Massilia timonae NEU. It holds 6 reactions and 5 genes.
The model file names no subsystems; reactions are grouped by the subsystem or pathway that their identifiers have in BiGG, VMH, KEGG or MetaCyc, so a group may be only a fragment of its pathway.

reaction | equation | compartment | EC | gene rule | PMID
34HPPOR: 4 Hydroxyphenylpyruvateoxygen oxidoreductase | 3-(4-Hydroxyphenyl)pyruvate + O2 => CO2 + Homogentisate | cytosol | 1.13.11.27 | WP_071362726.1 | -
HGNTOR: Homogentisateoxygen 1 2 oxidoreductase  decyclizing | O2 + Homogentisate => H+ + 4 Maleylacetoacetate | cytosol | 1.13.11.5 | WP_071362724.1 | -
MACACI: Maleylacetoacetate isomerase | 4 Maleylacetoacetate => 4 Fumarylacetoacetate | cytosol | 5.2.1.2 | WP_071361970.1 | -
FUMAC: Fumarylacetoacetase | H2O + 4 Fumarylacetoacetate => Acetoacetate + Fumarate + H+ | cytosol | 3.7.1.2 | - | -
5CM2HMUDI: 5 carboxymethyl 2 hydroxymuconate delta isomerase | 5-Carboxymethyl-2-hydroxymuconate => 5-Carboxy-2-oxohept-3-enedioate | cytosol | 5.3.3.10 | - | -
HHDDI: 2-hydroxyhepta-2,4-diene-1,7-dioate isomerase | 2-Hydroxyhepta-2-4-dienedioate <=> 2-Oxohept-3-ene-1,7-dioate | cytosol | - | WP_071360285.1 or WP_071361322.1 | -